L-alanine degradation via dehydrogenase pathway in Nocardia aurantiaca

Class: Amino-acid degradation. Proteins placed by automatic annotation (unreviewed entries).

Sub-pathway: NH(3) and pyruvate from L-alanine
Step 1 of 1: alanine dehydrogenase (EC 1.4.1.1). Genes: ald (GLP40_25665, A0A6I3L6L3), ald (GLP40_29595, A0A6I3L8X9)
  L-alanine + NAD(+) + H2O = pyruvate + NH4(+) + NADH + H(+) [RHEA:18405]
